Organism: Actinidia chinensis
Source: MapMan bin assignment (PLAZA 5.0)

Genes assigned to this bin (4):
Actinidia04953, Actinidia06582, Actinidia20039, Actinidia37691

MapMan bin: External stimuli response > pathogen > effector-triggered immunity (ETI) network > EDS1-PAD4/SAG101 signalling heterodimers > component EDS1
Identifier: 26.9.2.4.1
Parent bin: External stimuli response > pathogen > effector-triggered immunity (ETI) network > EDS1-PAD4/SAG101 signalling heterodimers
